Cholesterol metabolism in Centipeda periodontii DSM 2778
Subsystem of AGORA2 Centipeda periodontii DSM 2778, a genome-scale metabolic model of Centipeda periodontii DSM 2778, version 2.01. It holds 4 reactions and 3 genes.

1. Dimethylallyltranstransferase, EC 2.5.1.1
   Dimethylallyl diphosphate + Isopentenyl diphosphate => Geranyl diphosphate + Diphosphate  (cytosol)
   Genes: unknown genes and HMPREF9081_RS05495 and unknown gene

2. Geranyltranstransferase, EC 2.5.1.10
   Geranyl diphosphate + Isopentenyl diphosphate => Farnesyl diphosphate + Diphosphate  (cytosol)
   Genes: HMPREF9081_RS05495 and unknown genes

3. Farnesyltranstransferase, EC 2.5.1.29
   Farnesyl diphosphate + Isopentenyl diphosphate => 2-trans,6-trans,10-trans-geranylgeranyl diphosphate(3-) + Diphosphate  (cytosol)
   Genes: HMPREF9081_RS00410

4. Farnesyltranstransferase (Trans, Trans, Cis-Geranylgeranyl Diphosphate-Generating), EC 2.5.1.-
   Farnesyl diphosphate + Isopentenyl diphosphate => Diphosphate + trans,trans,cis-Geranylgeranyl diphosphate  (cytosol)
   Genes: HMPREF9081_RS09155

Genes: HMPREF9081_RS05495, HMPREF9081_RS00410, HMPREF9081_RS09155